A KEGG organism pathway
Organism: Chromobacterium phragmitis IIBBL 274-1 (Prokaryotes > Bacteria > Betaproteobacteria > Chromobacterium)
Genes are placed on KEGG's reference pathway by orthology. The organism may not use every step.

Genes:
  nth (DK843_06865): endonuclease III [K10773; EC 3.2.2.-, 4.2.99.18]
  DK843_13745: uracil-DNA glycosylase [K03648; EC 3.2.2.27]
  mutY (DK843_09070): A/G-specific adenine glycosylase [K03575; EC 3.2.2.31]
  DK843_16700: formamidopyrimidine-DNA glycosylase [K10563; EC 3.2.2.23, 4.2.99.18]
  DK843_06235: 3-methyladenine DNA glycosylase 2 [K01247; EC 3.2.2.21]
  DK843_22390: DNA-3-methyladenine glycosylase I [K01246; EC 3.2.2.20]
  DK843_07695: uracil-DNA glycosylase [K21929; EC 3.2.2.27]
  xth (DK843_10500): exodeoxyribonuclease III [K01142; EC 3.1.11.2]
  xth (DK843_15700): exodeoxyribonuclease III [K01142; EC 3.1.11.2]
  DK843_10945: DNA polymerase I [K02335; EC 2.7.7.7]
  recJ (DK843_02525): single-stranded-DNA-specific exonuclease RecJ [K07462; EC 3.1.-.-]
  DK843_10035: DNA ligase (NAD(+)) LigA [K01972; EC 6.5.1.2]

Name of this pathway: Base excision repair - Chromobacterium phragmitis IIBBL 274-1
KEGG pathway chrb03410
Class: Genetic Information Processing > Replication and repair
